Glycolysis in Sphingobacterium detergens

Class: Carbohydrate degradation. Proteins placed by automatic annotation (unreviewed entries).

Sub-pathway: D-glyceraldehyde 3-phosphate and glycerone phosphate from D-glucose
Step 2 of 4: glucose-6-phosphate isomerase (EC 5.3.1.9). Genes: pgi (DFQ12_4527, A0A420ALY5)
  alpha-D-glucose 6-phosphate = beta-D-fructose 6-phosphate [RHEA:11816]
Step 3 of 4: 6-phosphofructokinase (EC 2.7.1.11). Genes: pfkA (DFQ12_3723, A0A420AYX0), pfkA (DFQ12_1289, A0A420BI93)
  beta-D-fructose 6-phosphate + ATP = beta-D-fructose 1,6-bisphosphate + ADP + H(+) [RHEA:16109]
Step 4 of 4: fructose-bisphosphate aldolase (EC 4.1.2.13). Genes: DFQ12_5451 (A0A420ADK0)
  beta-D-fructose 1,6-bisphosphate = D-glyceraldehyde 3-phosphate + dihydroxyacetone phosphate [RHEA:14729]

Sub-pathway: D-glyceraldehyde 3-phosphate from glycerone phosphate
Step 1 of 1: triose-phosphate isomerase (EC 5.3.1.1). Genes: tpiA (DFQ12_2599, A0A420B6R0)
  D-glyceraldehyde 3-phosphate = dihydroxyacetone phosphate [RHEA:18585]

Sub-pathway: pyruvate from D-glyceraldehyde 3-phosphate
Step 2 of 5: phosphoglycerate kinase (EC 2.7.2.3). Genes: pgk (DFQ12_3865, A0A420AQH7)
  (2R)-3-phosphoglycerate + ATP = (2R)-3-phospho-glyceroyl phosphate + ADP [RHEA:14801]
Step 3 of 5: phosphoglycerate mutase (2,3-diphosphoglycerate-dependent) (EC 5.4.2.11); phosphoglycerate mutase (2,3-diphosphoglycerate-independent) (EC 5.4.2.12). Genes: gpmA (DFQ12_5448, A0A420ADT9), gpmI (DFQ12_2406, A0A420BLD3)
  (2R)-2-phosphoglycerate = (2R)-3-phosphoglycerate [RHEA:15901]
Step 4 of 5: phosphopyruvate hydratase (EC 4.2.1.11). Genes: eno (DFQ12_1689, A0A420BJE4)
  (2R)-2-phosphoglycerate = phosphoenolpyruvate + H2O [RHEA:10164]
Step 5 of 5: pyruvate kinase (EC 2.7.1.40). Genes: DFQ12_5176 (A0A420AGB0)
  pyruvate + ATP = phosphoenolpyruvate + ADP + H(+) [RHEA:18157]
